Nicotinate and nicotinamide metabolism - Wohlfahrtiimonas chitiniclastica
KEGG pathway wcn00760
Organism: Wohlfahrtiimonas chitiniclastica (Prokaryotes > Bacteria > other Gammaproteobacteria > Wohlfahrtiimonas)
Derived from the reference map by orthology, which does not show that the pathway is active here.
Class: Metabolism > Metabolism of cofactors and vitamins

## NAD biosynthesis, aspartate => quinolinate => NAD (module M00115, partly present)
Step 1: L-Aspartate => Iminoaspartate. L-Aspartate + NAD+ <=> Iminoaspartate + NADH + H+ (R07410, EC 1.4.1.21). Catalysed by aspartate dehydrogenase: PE074_00755. Alternatively: L-Aspartate + NADP+ <=> Iminoaspartate + NADPH + H+ (R07407, EC 1.4.1.21). Catalysed by aspartate dehydrogenase: PE074_00755.
Step 2: Iminoaspartate => Quinolinate. Quinolinate + 2 H2O + Orthophosphate <=> Iminoaspartate + Glycerone phosphate (R04292, EC 2.5.1.72). Catalysed by quinolinate synthase: nadA (PE074_08270).
Step 3: Quinolinate => Nicotinate D-ribonucleotide. Nicotinate D-ribonucleotide + Diphosphate + CO2 <=> Quinolinate + 5-Phospho-alpha-D-ribose 1-diphosphate (R03348, EC 2.4.2.19). Catalysed by nicotinate-nucleotide pyrophosphorylase (carboxylating): nadC (PE074_08265).
Step 4: Nicotinate D-ribonucleotide <=> Deamino-NAD+. ATP + Nicotinate D-ribonucleotide <=> Diphosphate + Deamino-NAD+ (R03005, EC 2.7.7.1). Catalysed by HTH-type transcriptional regulator, transcriptional repressor of NAD biosynthesis genes: nadR (PE074_07290).
Step 5: Deamino-NAD+ => NAD+. ATP + Deamino-NAD+ + Ammonia <=> AMP + Diphosphate + NAD+ (R00189, EC 6.3.1.5). Catalysed by NAD+ synthase: nadE (PE074_05945). Alternatively: ATP + Deamino-NAD+ + L-Glutamine + H2O <=> AMP + Diphosphate + NAD+ + L-Glutamate (R00257, EC 6.3.5.1). Catalysed by NAD+ synthase (glutamine-hydrolysing): PE074_05740.

## Further reactions
  Succinate semialdehyde => Succinate. Succinate semialdehyde + NAD+ + H2O <=> Succinate + NADH + H+ (R00713, EC 1.2.1.16). Catalysed by succinate-semialdehyde dehydrogenase / glutarate-semialdehyde dehydrogenase: PE074_01995, PE074_08030, PE074_08075, PE074_08295.
  Succinate semialdehyde => Succinate. Succinate semialdehyde + NADP+ + H2O <=> Succinate + NADPH + H+ (R00714, EC 1.2.1.16, 1.2.1.79). Catalysed by succinate-semialdehyde dehydrogenase / glutarate-semialdehyde dehydrogenase: PE074_01995, PE074_08030, PE074_08075, PE074_08295.
  Nicotinate D-ribonucleotide <=> Nicotinate. Nicotinate D-ribonucleotide + Diphosphate + ADP + Orthophosphate <=> Nicotinate + 5-Phospho-alpha-D-ribose 1-diphosphate + ATP + H2O + H+ (R01724, EC 6.3.4.21). Catalysed by nicotinate phosphoribosyltransferase: PE074_05940.
  Deamino-NAD+ => Nicotinate D-ribonucleotide. Deamino-NAD+ + H2O <=> AMP + Nicotinate D-ribonucleotide (R03004, EC 3.6.1.9). Catalysed by nucleoside triphosphate diphosphatase: mazG (PE074_04855).
  NAD+ => Nicotinamide D-ribonucleotide. NAD+ + H2O <=> AMP + Nicotinamide D-ribonucleotide (R00103, EC 3.6.1.9). Catalysed by nucleoside triphosphate diphosphatase: mazG.
  Nicotinamide D-ribonucleotide <=> NAD+. ATP + Nicotinamide D-ribonucleotide <=> Diphosphate + NAD+ (R00137, EC 2.7.7.1). Catalysed by HTH-type transcriptional regulator, transcriptional repressor of NAD biosynthesis genes: nadR.
  NAD+ => NADP+. ATP + NAD+ <=> ADP + NADP+ (R00104, EC 2.7.1.23). Catalysed by NAD+ kinase: PE074_07900.
  NAD+ <=> NADP+. NADPH + NAD+ + H+ <=> NADP+ + NADH + H+ (R13176, EC 7.1.1.1). Catalysed by proton-translocating NAD(P)+ transhydrogenase subunit alpha: PE074_00740, PE074_00745; proton-translocating NAD(P)+ transhydrogenase subunit beta: PE074_00750.
  Nicotinamide-beta-riboside => Nicotinamide D-ribonucleotide. ATP + Nicotinamide-beta-riboside <=> ADP + Nicotinamide D-ribonucleotide (R02324, EC 2.7.1.22). Catalysed by HTH-type transcriptional regulator, transcriptional repressor of NAD biosynthesis genes: nadR.
